Pathway: Methane metabolism - Desulfoscipio gibsoniae
KEGG pathway dgi00680
Organism: Desulfoscipio gibsoniae (Prokaryotes > Bacteria > Clostridia > Desulfoscipio)
Projected from a reference pathway through KEGG orthologs, so not all of it need apply to this organism.
Class: Metabolism > Energy metabolism

## Methanogenesis, methylamine/dimethylamine/trimethylamine => methane (module M00563, partly present)
Step 1: Methylamine => 2-(Methylthio)ethanesulfonate. Reaction R09998. No gene is listed for this step.
Step 2: New starting compound: Dimethylamine => 2-(Methylthio)ethanesulfonate. Reaction R09999. No gene is listed for this step.
Step 3: New starting compound: Trimethylamine => 2-(Methylthio)ethanesulfonate. Trimethylamine + Coenzyme M <=> 2-(Methylthio)ethanesulfonate + Dimethylamine (R09124, EC 2.1.1.247, 2.1.1.250). Catalysed by trimethylamine corrinoid protein: Desgi_3903.
Step 4: 2-(Methylthio)ethanesulfonate + Coenzyme B => Methane + Coenzyme M 7-mercaptoheptanoylthreonine-phosphate heterodisulfide. Reaction R04541. No gene is listed for this step.
Step 5: Coenzyme M 7-mercaptoheptanoylthreonine-phosphate heterodisulfide => Coenzyme B. Coenzyme B + Coenzyme M + 2 Oxidized ferredoxin <=> Coenzyme M 7-mercaptoheptanoylthreonine-phosphate heterodisulfide + 2 Reduced ferredoxin + 2 H+ (R11931, EC 1.8.7.3). Catalysed by heterodisulfide reductase subunit A2: Desgi_1112, Desgi_1605, Desgi_0793, Desgi_2046, Desgi_0481, Desgi_1163, Desgi_1974, Desgi_1980, Desgi_1755, Desgi_2163, Desgi_3841, Desgi_2040, Desgi_2036, Desgi_0792; heterodisulfide reductase subunit B2: Desgi_1604, Desgi_3697, Desgi_2164; heterodisulfide reductase subunit C2: Desgi_3698, Desgi_0795, Desgi_1603, Desgi_2165. Alternatively: Coenzyme B + Coenzyme M + 2 Coenzyme F420 + 2 Reduced ferredoxin + 2 H+ <=> Coenzyme M 7-mercaptoheptanoylthreonine-phosphate heterodisulfide + 2 Reduced coenzyme F420 + 2 Oxidized ferredoxin (R11928, EC 1.8.98.4). Catalysed by heterodisulfide reductase subunit A2: Desgi_1112, Desgi_1605, Desgi_0793, Desgi_2046, Desgi_0481, Desgi_1163, Desgi_1974, Desgi_1980, Desgi_1755, Desgi_2163, Desgi_3841, Desgi_2040, Desgi_2036, Desgi_0792; heterodisulfide reductase subunit B2: Desgi_1604, Desgi_3697, Desgi_2164; heterodisulfide reductase subunit C2: Desgi_3698, Desgi_0795, Desgi_1603, Desgi_2165. Alternatively: Coenzyme B + Coenzyme M + 2 Reduced ferredoxin + 2 H+ <=> Coenzyme M 7-mercaptoheptanoylthreonine-phosphate heterodisulfide + 2 Oxidized ferredoxin + 2 Hydrogen (R11943, EC 1.8.98.5). Catalysed by heterodisulfide reductase subunit A2: Desgi_1112, Desgi_1605, Desgi_0793, Desgi_2046, Desgi_0481, Desgi_1163, Desgi_1974, Desgi_1980, Desgi_1755, Desgi_2163, Desgi_3841, Desgi_2040, Desgi_2036, Desgi_0792; heterodisulfide reductase subunit B2: Desgi_1604, Desgi_3697, Desgi_2164; heterodisulfide reductase subunit C2: Desgi_3698, Desgi_0795, Desgi_1603, Desgi_2165; F420-non-reducing hydrogenase large subunit: Desgi_1166; F420-non-reducing hydrogenase iron-sulfur subunit: Desgi_0791, Desgi_1164, Desgi_1113, Desgi_2035, Desgi_2039, Desgi_2045, Desgi_1754, Desgi_3840, Desgi_0482, Desgi_1975, Desgi_1981; F420-non-reducing hydrogenase small subunit: Desgi_1165. Alternatively: Coenzyme B + Coenzyme M + 2 Reduced ferredoxin + 2 CO2 + 2 H+ <=> Coenzyme M 7-mercaptoheptanoylthreonine-phosphate heterodisulfide + 2 Oxidized ferredoxin + 2 Formate (R11944, EC 1.8.98.6). Catalysed by formate dehydrogenase (coenzyme F420) beta subunit: Desgi_2044; heterodisulfide reductase subunit A2: Desgi_1112, Desgi_1605, Desgi_0793, Desgi_2046, Desgi_0481, Desgi_1163, Desgi_1974, Desgi_1980, Desgi_1755, Desgi_2163, Desgi_3841, Desgi_2040, Desgi_2036, Desgi_0792; heterodisulfide reductase subunit B2: Desgi_1604, Desgi_3697, Desgi_2164; heterodisulfide reductase subunit C2: Desgi_3698, Desgi_0795, Desgi_1603, Desgi_2165; F420-non-reducing hydrogenase iron-sulfur subunit: Desgi_0791, Desgi_1164, Desgi_1113, Desgi_2035, Desgi_2039, Desgi_2045, Desgi_1754, Desgi_3840, Desgi_0482, Desgi_1975, Desgi_1981; formate dehydrogenase (coenzyme F420) alpha subunit: Desgi_0611, Desgi_0612.

## Coenzyme M biosynthesis (module M00358, partly present)
Step 1: Phosphoenolpyruvate => (2R)-O-Phospho-3-sulfolactate. (2R)-O-Phospho-3-sulfolactate <=> Sulfite + Phosphoenolpyruvate (R07476, EC 4.4.1.19). Catalysed by phosphosulfolactate synthase: Desgi_3259.
Step 2: (2R)-O-Phospho-3-sulfolactate => (2R)-3-Sulfolactate. (2R)-O-Phospho-3-sulfolactate + H2O <=> (2R)-3-Sulfolactate + Orthophosphate (R05789, EC 3.1.3.71). Catalysed by 2-phosphosulfolactate phosphatase: Desgi_2512.
Step 3: (2R)-3-Sulfolactate => 3-Sulfopyruvate. (2R)-3-Sulfolactate + NAD+ <=> 3-Sulfopyruvate + NADH + H+ (R07136, EC 1.1.1.37). Catalysed by malate dehydrogenase: Desgi_1960.
Step 4: 3-Sulfopyruvate => Sulfoacetaldehyde. Reaction R05774. No gene is listed for this step.
Step 5: Sulfoacetaldehyde => Coenzyme M. Reaction R09153. No gene is listed for this step.

## Serine biosynthesis, glycerate-3P => serine (module M00020, partly present)
Step 1: 3-Phospho-D-glycerate => 3-Phosphonooxypyruvate. 3-Phospho-D-glycerate + NAD+ <=> 3-Phosphonooxypyruvate + NADH + H+ (R01513, EC 1.1.1.95). Catalysed by D-3-phosphoglycerate dehydrogenase / 2-oxoglutarate reductase: Desgi_0016.
Step 2: 3-Phosphonooxypyruvate => O-Phospho-L-serine. Reaction R04173. No gene is listed for this step.
Step 3: O-Phospho-L-serine => L-Serine. O-Phospho-L-serine + H2O <=> L-Serine + Orthophosphate (R00582, EC 3.1.3.3). Catalysed by phosphoserine phosphatase: Desgi_1897.

## Formaldehyde assimilation, ribulose monophosphate pathway (module M00345, partly present)
Step 1: D-Ribulose 5-phosphate + Formaldehyde => D-arabino-Hex-3-ulose 6-phosphate. Reaction R05338. No gene is listed for this step.
Step 2: D-arabino-Hex-3-ulose 6-phosphate => D-Fructose 6-phosphate. Reaction R05339. No gene is listed for this step.
Step 3: D-Fructose 6-phosphate => D-Fructose 1,6-bisphosphate. ATP + D-Fructose 6-phosphate <=> ADP + D-Fructose 1,6-bisphosphate (R00756, EC 2.7.1.11). Catalysed by 6-phosphofructokinase 1: Desgi_2440; ATP-dependent phosphofructokinase / diphosphate-dependent phosphofructokinase: Desgi_1989.
Step 4: D-Fructose 1,6-bisphosphate <=> D-Glyceraldehyde 3-phosphate. D-Fructose 1,6-bisphosphate <=> Glycerone phosphate + D-Glyceraldehyde 3-phosphate (R01068, EC 4.1.2.13). Catalysed by fructose-bisphosphate aldolase, class II: Desgi_4631.

## Further reactions
* Glycine => L-Serine. 5,10-Methylenetetrahydrofolate + Glycine + H2O <=> Tetrahydrofolate + L-Serine (R00945, EC 2.1.2.1). Catalysed by glycine hydroxymethyltransferase: Desgi_4614.
* 2-Phospho-D-glycerate <=> Phosphoenolpyruvate. 2-Phospho-D-glycerate <=> Phosphoenolpyruvate + H2O (R00658, EC 4.2.1.11). Catalysed by enolase 1/2/3: Desgi_4296.
* Oxaloacetate => (S)-Malate. (S)-Malate + NAD+ <=> Oxaloacetate + NADH + H+ (R00342, EC 1.1.1.37). Catalysed by malate dehydrogenase: Desgi_1960.
* CO2 => Formylmethanofuran. Formylmethanofuran + 2 Oxidized ferredoxin + H2O <=> Methanofuran + 2 Reduced ferredoxin + CO2 + 2 H+ (R03015, EC 1.2.7.12). Catalysed by formylmethanofuran dehydrogenase subunit E: Desgi_0910.
* Acetate <=> Acetyl-CoA. ATP + Acetate + CoA <=> AMP + Diphosphate + Acetyl-CoA (R00235, EC 6.2.1.1). Catalysed by acetyl-CoA synthetase: Desgi_2828, Desgi_2695, Desgi_2132.
* Acetyl-CoA => 5-Methyl-5,6,7,8-tetrahydromethanopterin. Acetyl-CoA + 5,6,7,8-Tetrahydromethanopterin <=> CoA + 5-Methyl-5,6,7,8-tetrahydromethanopterin + CO (R09096). Catalysed by acetyl-CoA decarbonylase/synthase, CODH/ACS complex subunit delta: Desgi_2048; acetyl-CoA decarbonylase/synthase, CODH/ACS complex subunit gamma: Desgi_2050.
* D-Fructose 1,6-bisphosphate => D-Fructose 6-phosphate. D-Fructose 1,6-bisphosphate + H2O <=> D-Fructose 6-phosphate + Orthophosphate (R00762, EC 3.1.3.11). Catalysed by fructose-1,6-bisphosphatase II: Desgi_0585.
* CO2 <=> CO. CO + H2O + 2 Oxidized ferredoxin <=> CO2 + 2 Reduced ferredoxin + 2 H+ (R07157, EC 1.2.7.4). Catalysed by anaerobic carbon-monoxide dehydrogenase iron sulfur subunit: Desgi_3079, Desgi_3959, Desgi_2377; anaerobic carbon-monoxide dehydrogenase catalytic subunit: Desgi_1185, Desgi_2052, Desgi_0522, Desgi_2753, Desgi_3080.
* CO => Acetyl-CoA. Acetyl-CoA + Tetrahydrosarcinapterin <=> CoA + 5-Methyl-H4SPT + CO (R10219). Catalysed by acetyl-CoA decarbonylase/synthase, CODH/ACS complex subunit delta: Desgi_2048; acetyl-CoA decarbonylase/synthase, CODH/ACS complex subunit gamma: Desgi_2050.
* L-Serine => 5,10-Methylenetetrahydromethanopterin. L-Serine + 5,6,7,8-Tetrahydromethanopterin <=> 5,10-Methylenetetrahydromethanopterin + Glycine + H2O (R09099, EC 2.1.2.1). Catalysed by glycine hydroxymethyltransferase: Desgi_4614.
* 2-Phospho-D-glycerate <=> 3-Phospho-D-glycerate (R01518, EC 5.4.2.12). Catalysed by 2,3-bisphosphoglycerate-independent phosphoglycerate mutase: Desgi_4297; 2,3-bisphosphoglycerate-independent phosphoglycerate mutase: Desgi_2525.
* CO2 => Formate. Formate + NADP+ <=> CO2 + NADPH + H+ (R00134, EC 1.17.1.10). Catalysed by formate dehydrogenase (NADP+) alpha subunit: Desgi_2136, Desgi_3847.
* Formate => CO2. Formate + NAD+ <=> H+ + CO2 + NADH (R00519, EC 1.17.1.9). Catalysed by formate dehydrogenase major subunit: Desgi_1522; formate dehydrogenase iron-sulfur subunit: Desgi_1523, Desgi_0927.
* Formate => CO2. Formate + Coenzyme F420 <=> CO2 + Reduced coenzyme F420 (R10797, EC 1.17.98.3). Catalysed by formate dehydrogenase (coenzyme F420) beta subunit: Desgi_2044; formate dehydrogenase (coenzyme F420) alpha subunit: Desgi_0611, Desgi_0612.
* Formylmethanofuran => Formate. Formylmethanofuran + H2O <=> Formate + Methanofuran (R08060, EC 1.2.7.12). Catalysed by formylmethanofuran dehydrogenase subunit E: Desgi_0910.
* Acetyl-CoA => Pyruvate. 2 Reduced ferredoxin + Acetyl-CoA + CO2 + 2 H+ <=> 2 Oxidized ferredoxin + Pyruvate + CoA (R01196, EC 1.2.7.1). Catalysed by pyruvate ferredoxin oxidoreductase alpha subunit: Desgi_1127; pyruvate ferredoxin oxidoreductase gamma subunit: Desgi_1125.
* Pyruvate => Phosphoenolpyruvate. ATP + Pyruvate + H2O <=> AMP + Phosphoenolpyruvate + Orthophosphate (R00199, EC 2.7.9.2). Catalysed by pyruvate, water dikinase: Desgi_2406, Desgi_2407.
* Coenzyme F420 => Reduced coenzyme F420. Coenzyme F420 + Hydrogen <=> Reduced coenzyme F420 (R03025, EC 1.12.98.1). Catalysed by coenzyme F420 hydrogenase subunit beta: Desgi_0750.
* Methylamine => N-Methyl-L-glutamate. Methylamine + L-Glutamate <=> Ammonia + N-Methyl-L-glutamate (R01586, EC 2.1.1.21). Catalysed by methylamine---glutamate N-methyltransferase subunit A: Desgi_2891; methylamine---glutamate N-methyltransferase subunit B: Desgi_2890; methylamine---glutamate N-methyltransferase subunit C: Desgi_1589, Desgi_2889.
